Dopamine beta-hydroxylase (DBH, UniProt Q9TVD1)

Organism: Bos taurus
EC: 1.14.17.1

Function:
Conversion of dopamine to noradrenaline.

Reactions catalysed:
Dopamine + Ascorbic acid + Oxygen => Norepinephrine + Dehydroascorbic acid + Water